1-deoxy-D-xylulose 5-phosphate biosynthesis in Notoacmeibacter ruber

Class: Metabolic intermediate biosynthesis. Proteins placed by automatic annotation (unreviewed entries).

Sub-pathway: 1-deoxy-D-xylulose 5-phosphate from D-glyceraldehyde 3-phosphate and pyruvate
Step 1 of 1: 1-deoxy-D-xylulose-5-phosphate synthase (EC 2.2.1.7). Genes: dxs (D8780_00680, A0A3L7JI51)
  D-glyceraldehyde 3-phosphate + pyruvate + H(+) = 1-deoxy-D-xylulose 5-phosphate + CO2 [RHEA:12605]
